Organism: Umbelopsis isabellina. Proteins placed by automatic annotation (unreviewed entries).

Sub-pathway: L-tryptophan from chorismate
Step 4 of 5: indole-3-glycerol-phosphate synthase (EC 4.1.1.48); phosphoribosylanthranilate isomerase (EC 5.3.1.24); anthranilate synthase (EC 4.1.3.27). Genes: INT43_003245 (A0A8H7PPV5)
  1-(2-carboxyphenylamino)-1-deoxy-D-ribulose 5-phosphate + H(+) = (1S,2R)-1-C-(indol-3-yl)glycerol 3-phosphate + CO2 + H2O [RHEA:23476]
  N-(5-phospho-beta-D-ribosyl)anthranilate = 1-(2-carboxyphenylamino)-1-deoxy-D-ribulose 5-phosphate [RHEA:21540]
  chorismate + L-glutamine = anthranilate + pyruvate + L-glutamate + H(+) [RHEA:21732]
Step 5 of 5: tryptophan synthase (EC 4.2.1.20). Genes: INT43_001691 (A0A8H7PSA2)
  (1S,2R)-1-C-(indol-3-yl)glycerol 3-phosphate + L-serine = D-glyceraldehyde 3-phosphate + L-tryptophan + H2O [RHEA:10532]

Not placed at a step:
Other members. Genes: INT43_000589 (A0A8H7Q2L1)

Pathway: L-tryptophan biosynthesis (amino-acid biosynthesis) in Umbelopsis isabellina.
